Target: Ctnnd1
Organism: Rattus norvegicus (translated from human by orthology)
Identifier: A0A0G2JXM1

Regulation collected from pathway and interaction resources:
Cdh1 (Cadherin-1) acts on Ctnnd1 [BioGRID, HINT, HPRD, InnateDB, IntAct, Lit-BM-17, REACH, SPIKE, Wang; PMID 12427869, 29207493, 10409703, 12640114, 12707304, 17261850, 19114997, 20371349, 22850631, 25466890, 33961781, 34591612, 7651399, 8660921, 10225956, 10629228, 10931041, 11226248, 7542250, 19604117, 24424122, 19711372, 21670201, 22715382, 22752307, 23180380, 25468996, 7876318, 9535896, 16935280, 20940130]
Egfr inhibits Ctnnd1 [ACSN, BEL-Large-Corpus, HINT, HPRD, HPRD-phos, IntAct, KEGG, Lit-BM-17, PhosphoPoint, PhosphoSite, REACH, SIGNOR, SPIKE, Sparser, Wang, iPTMnet, phosphoELM; PMID 12040186, 14585353, 17496910, 19568798, 22558232, 15657067, 24658140, 25402006, 9535896, 14996911, 17016520, 17389395, 20068231, 31980649, 24189400, 24797263, 27316454, 15951569, 18950621, 20974127, 23481205, 26067913, 17145710]
Src (Proto-oncogene tyrosine-protein kinase Src) activates Ctnnd1 [HPRD, HPRD-phos, PhosphoPoint, PhosphoSite, REACH, RLIMS-P, SIGNOR, Sparser, Wang, iPTMnet, phosphoELM; PMID 11382764, 14996911, 17016520, 17389395, 18669648, 18707149, 20068231, 17194753, 19138410, 20974127, 23457577, 26477567, 32063714]
Igf1r (Insulin-like growth factor 1 receptor) acts on Ctnnd1 [ACSN, NetworKIN; PMID 12040186, 14585353, 17496910, 19568798, 22558232, 17570479]
Prkce inhibits Ctnnd1 [HPRD, PhosphoSite, REACH, SIGNOR, iPTMnet, phosphoELM; PMID 15684660, 27321178, 27516388, 32589661, 21251911, 23542175]
A0A8I5ZQ88 acts on Ctnnd1 [ACSN; PMID 12040186, 14585353, 17496910, 19568798, 22558232]
Erbb2 inhibits Ctnnd1 [ACSN, Wang; PMID 12040186, 14585353, 17496910, 19568798, 22558232]
Fgfr1 acts on Ctnnd1 [ACSN; PMID 12040186, 14585353, 17496910, 19568798, 22558232]
Met inhibits Ctnnd1 [ACSN, KEGG, SPIKE, Wang; PMID 12040186, 14585353, 17496910, 19568798, 22558232]
Gsk3b acts on Ctnnd1 [HPRD, HPRD-phos, PhosphoPoint, PhosphoSite, SIGNOR, iPTMnet, phosphoELM; PMID 12885254, 18212344, 20166139, 17081983]
Pak5 (Serine/threonine-protein kinase PAK 5) acts on Ctnnd1 [Sparser, dbPTM; PMID 28007610, 18220336, 18669648, 20564219]
Prkca inhibits Ctnnd1 [HPRD, PhosphoSite, REACH, SIGNOR, Sparser, iPTMnet, phosphoELM; PMID 18950621, 22798526, 31953100, 26477567]
A0A8I6GCP2 activates Ctnnd1 [PhosphoSite, SIGNOR, Sparser; PMID 21670201, 24412065, 31557964]
A0A8I6GK94 activates Ctnnd1 [DEPOD, HINT, HPRD, IntAct, KEGG, RLIMS-P, SPIKE, Wang; PMID 12370829, 12475979, 25386896]
Csnk1e activates (majority of sources) or inhibits Ctnnd1 [NetworKIN, PhosphoSite, SIGNOR, SPIKE, iPTMnet; PMID 17570479, 3133391, 20940130]
Mapk3 (Mitogen-activated protein kinase 3) inhibits Ctnnd1 [PhosphoSite, SIGNOR; PMID 26302406, 30808747, 32010791]
Abl1 activates Ctnnd1 [SPIKE, Wang; PMID 11891774, 20841568]
Fyn inhibits (majority of sources) or activates Ctnnd1 [KEGG, NCI-PID, REACH, SPIKE, Wang, dbPTM, iPTMnet; PMID 17194753, 26477567]
Psen1 (Presenilin-1) activates Ctnnd1 [HPRD, Lit-BM-17, Wang; PMID 11226248, 10208590]
Atr acts on Ctnnd1 [SPIKE; PMID 17478428]
Csf1r activates Ctnnd1 [REACH, SIGNOR, Sparser; PMID 21049007]
Egf activates Ctnnd1 [REACH, Sparser, Wang; PMID 14996911]
Fer (Tyrosine-protein kinase Fer) inhibits Ctnnd1 [HPRD, KEGG, PhosphoPoint, SPIKE, Wang; PMID 12640114]
Mapk1 inhibits Ctnnd1 [PhosphoSite, SIGNOR; PMID 32010791]
Prkaca inhibits Ctnnd1 [SIGNOR, iPTMnet; PMID 22798526]
Ptpn6 activates Ctnnd1 [CancerCellMap, Cui2007, DEPOD, HPRD, KEGG, NetPath, SPIKE, Wang; PMID 10835420]
Smurf1 inhibits Ctnnd1 [SIGNOR; PMID 32010791]
Signalling regulators without a cited paper, each inhibits Ctnnd1: A0A8I5Y5L2, A6JCC7, Cdc42, Ptpn1 [Wang]; A0A8J8XNH3 [KEGG, SPIKE, Wang]; Slk [KEGG]
Signalling regulators without a cited paper, each activates Ctnnd1: A0A8I6AFJ9, A6KGH0, Adam10, Aph1b, Aph1bl2, Bdnf, Ca14, Gfra1, Gna12, Gna13, Mmp3, Ncstn, Ntrk2, Psenen, Rap1a, Rap1b, Ret [Wang]; Hrc, Rad21 [KEGG]
A0A0G2JSI8 regulates transcription of Ctnnd1 [HTRIdb; PMID 20610535]
Foxp3 regulates transcription of Ctnnd1 [HTRIdb; PMID 20554955]
Binding partners, no direction known: A0A0G2K514 [HINT, HPRD; PMID 12835311, 17576929]; A0A8I6GBI7 [HPRD, Lit-BM-17; PMID 10321838]; A6KGV5 [HPRD, InnateDB; PMID 12734196]; App [HINT, InnateDB; PMID 21244100, 21832049]; Ctnnb1 [HINT, Wang; PMID 33961781, 35271311]; Ctnnd1 [HINT, HPRD; PMID 20371349, 10225956, 10931041]; Gtf2f1 [Cui2007, Wang]; Jup [HPRD, Wang; PMID 7876318]; Map3k4 [Cui2007, Wang]; Plpp3 [IntAct, Lit-BM-17; PMID 20123964]